Cytoskeleton organisation > microfilament network > actin-membrane compartment interaction > NET-type actin-membrane nexus protein families > actin-binding protein (NET1)
Lupinus albus, MapMan bin assignment (PLAZA 5.0)

Identifier: 20.2.5.1.1
Parent bin: Cytoskeleton organisation > microfilament network > actin-membrane compartment interaction > NET-type actin-membrane nexus protein families

Genes assigned to this bin (8):
- Lalb_Chr06g0160711
- Lalb_Chr16g0376421
- Lalb_Chr21g0304761
- Lalb_Chr21g0306371
- Lalb_Chr01g0020071
- Lalb_Chr09g0319941
- Lalb_Chr02g0142601
- Lalb_Chr06g0162831
